Pathway: Tryptophan metabolism - Pseudomonas monsensis
KEGG pathway pmoe00380
Organism: Pseudomonas monsensis (Prokaryotes > Bacteria > other Gammaproteobacteria > Pseudomonas)
Genes are placed on KEGG's reference pathway by orthology. The organism may not use every step.
Class: Metabolism > Amino acid metabolism

## Reactions
- 3-Hydroxyanthranilate => Cinnavalininate. 2 3-Hydroxyanthranilate + 4 Oxygen <=> Cinnavalininate + 2 Superoxide + 2 Hydrogen peroxide + 2 H+ (R02670, EC 1.11.1.21, 1.11.1.6). Catalysed by catalase: katE (HV782_001350), HV782_016605, HV782_018755, katB (HV782_025210), HV782_026075; catalase-peroxidase: katG (HV782_017315).
- L-Tryptophan => (Indol-3-yl)acetamide. L-Tryptophan + Oxygen <=> (Indol-3-yl)acetamide + CO2 + H2O (R00679, EC 1.13.12.3). Catalysed by tryptophan 2-monooxygenase: HV782_023230.
- (Indol-3-yl)acetamide => Indole-3-acetate. (Indol-3-yl)acetamide + H2O <=> Indole-3-acetate + Ammonia (R03096, EC 3.5.1.4, 3.5.1.-). Catalysed by amidase: HV782_014970; indoleacetamide hydrolase: HV782_023235.
- 3-Indoleacetonitrile => Indole-3-acetate. 3-Indoleacetonitrile + 2 H2O <=> Indole-3-acetate + Ammonia (R03093, EC 3.5.5.1). Catalysed by nitrilase: HV782_015890.
- 3-Hydroxykynurenamine => 4,8-Dihydroxyquinoline. 3-Hydroxykynurenamine + Oxygen <=> 4,8-Dihydroxyquinoline + Ammonia + Hydrogen peroxide (R04907, EC 1.4.3.4). Catalysed by monoamine oxidase: HV782_027260.
- 2-Oxoadipate => Glutaryl-CoA. 2-Oxoadipate + CoA + NAD+ <=> Glutaryl-CoA + CO2 + NADH + H+ (R01933, EC 1.2.1.-). Catalysed by dihydrolipoyl dehydrogenase: lpdA (HV782_000850), lpdA (HV782_009105), lpdA (HV782_017965); 2-oxoglutarate dehydrogenase E2 component (dihydrolipoamide succinyltransferase): odhB (HV782_009100).
- Glutaryl-CoA => Crotonoyl-CoA. Glutaryl-CoA + Electron-transferring flavoprotein <=> Crotonoyl-CoA + Reduced electron-transferring flavoprotein + CO2 (R02488, EC 1.3.8.6). Catalysed by glutaryl-CoA dehydrogenase: HV782_001625.
- Crotonoyl-CoA => (S)-3-Hydroxybutanoyl-CoA. (S)-3-Hydroxybutanoyl-CoA <=> Crotonoyl-CoA + H2O (R03026, EC 4.2.1.17). Catalysed by enoyl-CoA hydratase: HV782_015575; 3-hydroxyacyl-CoA dehydrogenase / enoyl-CoA hydratase / 3-hydroxybutyryl-CoA epimerase: HV782_009780; 3-hydroxyacyl-CoA dehydrogenase / enoyl-CoA hydratase / 3-hydroxybutyryl-CoA epimerase / enoyl-CoA isomerase: fadB (HV782_019835).
- (S)-3-Hydroxybutanoyl-CoA => Acetoacetyl-CoA. (S)-3-Hydroxybutanoyl-CoA + NAD+ <=> Acetoacetyl-CoA + NADH + H+ (R01975, EC 1.1.1.35). Catalysed by 3-hydroxyacyl-CoA dehydrogenase / enoyl-CoA hydratase / 3-hydroxybutyryl-CoA epimerase: HV782_009780; 3-hydroxyacyl-CoA dehydrogenase / enoyl-CoA hydratase / 3-hydroxybutyryl-CoA epimerase / enoyl-CoA isomerase: fadB.
- Acetoacetyl-CoA => Acetyl-CoA. 2 Acetyl-CoA <=> CoA + Acetoacetyl-CoA (R00238, EC 2.3.1.9). Catalysed by acetyl-CoA C-acetyltransferase: HV782_004275, HV782_009775, HV782_011700, HV782_015585.
- 5-Hydroxykynurenamine => 4,6-Dihydroxyquinoline. 5-Hydroxykynurenamine + H2O + Oxygen <=> 4,6-Dihydroxyquinoline + Ammonia + Hydrogen peroxide + H2O (R04908, EC 1.4.3.4). Catalysed by monoamine oxidase: HV782_027260.
- Serotonin => 5-Hydroxyindoleacetaldehyde. Serotonin + H2O + Oxygen <=> 5-Hydroxyindoleacetaldehyde + Ammonia + Hydrogen peroxide (R02908, EC 1.4.3.4). Catalysed by monoamine oxidase: HV782_027260.
- Tryptamine => Indole-3-acetaldehyde. Tryptamine + H2O + Oxygen <=> Indole-3-acetaldehyde + Ammonia + Hydrogen peroxide (R02173, EC 1.4.3.4). Catalysed by monoamine oxidase: HV782_027260.
